A KEGG organism pathway
Organism: Streptococcus nidrosiense (Prokaryotes > Bacteria > Bacilli > Streptococcus)
Derived from the reference map by orthology, which does not show that the pathway is active here.
Only part of this genome's gene assignments is listed here.

[Reactions]
  L-Alanine <=> D-Alanine (R00401, EC 5.1.1.1). Catalysed by alanine racemase: alr (AAFQ93_03490).
  D-Alanine => O-D-Alanyl-poly(ribitol phosphate). ATP + D-Alanine + Poly(ribitol phosphate) <=> AMP + Diphosphate + O-D-Alanyl-poly(ribitol phosphate) (R02718, EC 6.1.1.13). Catalysed by D-alanine--poly(phosphoribitol) ligase subunit 1: dltA (AAFQ93_01060); D-alanine--poly(phosphoribitol) ligase subunit 2: dltC (AAFQ93_01050).
  D-Glutamate => UDP-N-acetylmuramoyl-L-alanyl-D-glutamate. ATP + UDP-N-acetylmuramoyl-L-alanine + D-Glutamate <=> ADP + Orthophosphate + UDP-N-acetylmuramoyl-L-alanyl-D-glutamate (R02783, EC 6.3.2.9). Catalysed by UDP-N-acetylmuramoylalanine--D-glutamate ligase: murD (AAFQ93_08895).
  L-Glutamate <=> D-Glutamate (R00260, EC 5.1.1.3). Catalysed by glutamate racemase: racE (AAFQ93_00260).
  meso-2,6-Diaminoheptanedioate => L-Lysine. meso-2,6-Diaminoheptanedioate <=> L-Lysine + CO2 (R00451, EC 4.1.1.20). Catalysed by diaminopimelate decarboxylase: AAFQ93_00585.

The pathway described above: D-Amino acid metabolism - Streptococcus nidrosiense
KEGG pathway snid00470
Class: Metabolism > Metabolism of other amino acids
